Organism: Shewanella hanedai. Proteins placed by automatic annotation (unreviewed entries).

Sub-pathway: D-glyceraldehyde 3-phosphate and glycerone phosphate from D-glucose
Step 2 of 4: glucose-6-phosphate isomerase (EC 5.3.1.9). Genes: pgi (FN961_21525, A0A553JIU4)
  alpha-D-glucose 6-phosphate = beta-D-fructose 6-phosphate [RHEA:11816]
Step 4 of 4: fructose-bisphosphate aldolase (EC 4.1.2.13). Genes: FN961_17370 (A0A553JKR5)
  beta-D-fructose 1,6-bisphosphate = D-glyceraldehyde 3-phosphate + dihydroxyacetone phosphate [RHEA:14729]

Sub-pathway: D-glyceraldehyde 3-phosphate from glycerone phosphate
Step 1 of 1: triose-phosphate isomerase (EC 5.3.1.1). Genes: tpiA (FN961_11825, A0A553JP58)
  D-glyceraldehyde 3-phosphate = dihydroxyacetone phosphate [RHEA:18585]

Sub-pathway: pyruvate from D-glyceraldehyde 3-phosphate
Step 2 of 5: phosphoglycerate kinase (EC 2.7.2.3). Genes: pgk (FN961_17380, A0A553JKR4)
  (2R)-3-phosphoglycerate + ATP = (2R)-3-phospho-glyceroyl phosphate + ADP [RHEA:14801]
Step 3 of 5: phosphoglycerate mutase (2,3-diphosphoglycerate-dependent) (EC 5.4.2.11); phosphoglycerate mutase (2,3-diphosphoglycerate-independent) (EC 5.4.2.12). Genes: gpmI (FN961_14115, A0A553JMW7)
  (2R)-2-phosphoglycerate = (2R)-3-phosphoglycerate [RHEA:15901]
Step 4 of 5: phosphopyruvate hydratase (EC 4.2.1.11). Genes: eno (FN961_19885, A0A553JJI6)
  (2R)-2-phosphoglycerate = phosphoenolpyruvate + H2O [RHEA:10164]
Step 5 of 5: pyruvate kinase (EC 2.7.1.40). Genes: pyk (FN961_21940, A0A553JII0)
  pyruvate + ATP = phosphoenolpyruvate + ADP + H(+) [RHEA:18157]

Pathway: glycolysis (carbohydrate degradation) in Shewanella hanedai.
